Gluconeogenesis in Dictyostelium discoideum

Class: Carbohydrate biosynthesis. Proteins placed by automatic annotation (unreviewed entries).

Member: phosphoenolpyruvate carboxykinase (ATP) (EC 4.1.1.49). Genes: DDB_G0290857 (Q54FH4)
  oxaloacetate + ATP = phosphoenolpyruvate + ADP + CO2 [RHEA:18617]
